Thymidylate biosynthesis in Photorhabdus laumondii sub laumondii TTO1

Genome GCF_000196155.1 (Gammaproteobacteria); 5 of 7 orthologous groups present.

- NrdD, Anaerobic ribonucleoside-triphosphate reductase (COG1328; EC 1.1.98.6): PLU_RS22210 (WP_011148579.1, 712 aa)
  a ribonucleoside 5'-triphosphate + formate + H(+) = a 2'-deoxyribonucleoside 5'-triphosphate + CO2 + H2O
- Dcd, dCTP deaminase (COG0717; EC 3.5.4.13): PLU_RS07845 (WP_011145854.1, 193 aa)
  dCTP + H2O + H(+) = dUTP + NH4(+)
- Dut, dUTP pyrophosphatase (dUTPase) (COG0756; EC 3.6.1.23): PLU_RS24135 (WP_011148924.1, 152 aa)
  dUTP + H2O = dUMP + diphosphate + H(+)
- ThyA, Thymidylate synthase (COG0207; EC 2.1.1.45): PLU_RS03065 (WP_011144999.1, 264 aa)
  dUMP + (6R)-5,10-methylene-5,6,7,8-tetrahydrofolate = 7,8-dihydrofolate + dTMP
- Tmk, Thymidylate kinase (COG0125; EC 2.7.4.9): PLU_RS04660 (WP_041379942.1, 223 aa), PLU_RS14030 (WP_011147048.1, 212 aa)
  dTMP + ATP = dTDP + ADP
Not found in this genome: Dut2 (COG4508), ThyX (COG1351)
